Gβγ

Organism: Mus musculus

Subunits:
Guanine nucleotide-binding protein G(I)/G(S)/G(T) subunit beta-1 (Gnb1, UniProt P62874). Guanine nucleotide-binding proteins (G proteins) are involved as a modulator or transducer in various transmembrane signaling systems. The beta and gamma chains are required for the GTPase activity, for replacement of GDP by GTP, and for G protein-effector interaction (By similarity).
Guanine nucleotide-binding protein G(I)/G(S)/G(O) subunit gamma-2 (Gng2, UniProt Q3TYE8). Guanine nucleotide-binding proteins (G proteins) are involved as a modulator or transducer in various transmembrane signaling systems. The beta and gamma chains are required for the GTPase activity, for replacement of GDP by GTP, and for G protein-effector interaction.

Reactions it takes part in:
[Histamine H1 receptor:Gαq:Guanosine diphosphate:Gβγ] => [Guanosine triphosphate:Gαq] + [Histamine:Histamine H1 receptor] + Gβγ
[Lysophosphatidic acid receptor 1:Gα:Guanosine diphosphate:Gβγ] => [Guanosine triphosphate:Gα] + [Lysophosphatidic acid:Lysophosphatidic acid receptor 1] + Gβγ
[Gα:Guanosine diphosphate:Gβγ:Lysophosphatidic acid receptor 2] => [Lysophosphatidic acid:Lysophosphatidic acid receptor 2] + Gβγ + [Guanosine triphosphate:Gα]
[Gα:Guanosine diphosphate:Gβγ:Lysophosphatidic acid receptor 3] => Gβγ + [Guanosine triphosphate:Gα] + [Lysophosphatidic acid:Lysophosphatidic acid receptor 3]
[Gα:Guanosine diphosphate:Gβγ:Lysophosphatidic acid receptor 4] => Gβγ + [Guanosine triphosphate:Gα] + [Lysophosphatidic acid:Lysophosphatidic acid receptor 4]
[Gα:Guanosine diphosphate:Gβγ:Lysophosphatidic acid receptor 5] => Gβγ + [Guanosine triphosphate:Gα] + [Lysophosphatidic acid:Lysophosphatidic acid receptor 5]
[Gα:Guanosine diphosphate:Gβγ:Lysophosphatidic acid receptor 6] => Gβγ + [Guanosine triphosphate:Gα] + [Lysophosphatidic acid:Lysophosphatidic acid receptor 6]

Regulation:
Histamine activates (+) [Histamine H1 receptor:Gαq:Guanosine diphosphate:Gβγ]
Lysophosphatidic acid activates (+) [Lysophosphatidic acid receptor 1:Gα:Guanosine diphosphate:Gβγ]
Lysophosphatidic acid activates (+) [Gα:Guanosine diphosphate:Gβγ:Lysophosphatidic acid receptor 2]
Lysophosphatidic acid activates (+) [Gα:Guanosine diphosphate:Gβγ:Lysophosphatidic acid receptor 3]
Lysophosphatidic acid activates (+) [Gα:Guanosine diphosphate:Gβγ:Lysophosphatidic acid receptor 4]
Lysophosphatidic acid activates (+) [Gα:Guanosine diphosphate:Gβγ:Lysophosphatidic acid receptor 5]
Lysophosphatidic acid activates (+) [Gα:Guanosine diphosphate:Gβγ:Lysophosphatidic acid receptor 6]